Organism: Eudromia elegans. Proteins placed by automatic annotation (unreviewed entries).

Sub-pathway: 5-phospho-alpha-D-ribose 1-diphosphate from D-ribose 5-phosphate (route I)
Step 1 of 1: ribose-phosphate diphosphokinase (EC 2.7.6.1). Genes: Prps2 (EUDELE_R07882, A0A7K7VCB9)
  D-ribose 5-phosphate + ATP = 5-phospho-alpha-D-ribose 1-diphosphate + AMP + H(+) [RHEA:15609]

Pathway: 5-phospho-alpha-D-ribose 1-diphosphate biosynthesis (metabolic intermediate biosynthesis) in Eudromia elegans.
